Glutathione metabolism in Aptenodytes patagonicus

Class: Sulfur metabolism. Proteins placed by automatic annotation (unreviewed entries).

Member: glutathione gamma-glutamate hydrolase (EC 3.4.19.13); gamma-glutamyltransferase (EC 2.3.2.2); leukotriene-C4 hydrolase (EC 3.4.19.14). Genes: GGT5 (FQA23_0012977, A0A8J4P4R3)
  glutathione + H2O = L-cysteinylglycine + L-glutamate [RHEA:28807]
  an N-terminal (5-L-glutamyl)-[peptide] + an alpha-amino acid = 5-L-glutamyl amino acid + an N-terminal L-alpha-aminoacyl-[peptide] [RHEA:23904]
  an S-substituted glutathione + H2O = an S-substituted L-cysteinylglycine + L-glutamate [RHEA:59468]
  leukotriene C4 + H2O = leukotriene D4 + L-glutamate [RHEA:31563]
  S-[(2E,6E,10E)-geranylgeranyl]-L-glutathione + H2O = S-[(2E,6E,10E)-geranylgeranyl]-L-cysteinylglycine + L-glutamate [RHEA:65120]
Member: glutathione gamma-glutamate hydrolase (EC 3.4.19.13); gamma-glutamyltransferase (EC 2.3.2.2). Genes: GGT1 (FQA23_0012978, A0A8J4L975)
  an S-substituted glutathione + H2O = an S-substituted L-cysteinylglycine + L-glutamate [RHEA:59468]
  glutathione + H2O = L-cysteinylglycine + L-glutamate [RHEA:28807]
  an N-terminal (5-L-glutamyl)-[peptide] + an alpha-amino acid = 5-L-glutamyl amino acid + an N-terminal L-alpha-aminoacyl-[peptide] [RHEA:23904]
